Pathway: Serotonergic synapse - Eptesicus fuscus (big brown bat)
KEGG pathway efus04726
Organism: Eptesicus fuscus (big brown bat) (Eukaryotes > Animals > Mammals > Chiroptera)
The steps and any description are KEGG's general ones. This genome's genes are matched to them by orthology.
Class: Organismal Systems > Nervous system

Serotonin (5-Hydroxytryptamine, 5-HT) is a monoamine neurotransmitter that plays important roles in physiological functions such as learning and memory, emotion, sleep, pain, motor function and endocrine secretion, as well as in pathological states including abnormal mood and cognition. Once released from presynaptic axonal terminals, 5-HT binds to receptors, which have been divided into 7 subfamilies on the basis of conserved structures and signaling mechanisms. These families include the ionotropic 5-HT3 receptors and G-protein-coupled 5-HT receptors, the 5-HT1 (Gi /Go -coupled), 5-HT2(Gq-coupled), 5-HT4/6/7 (Gs-coupled) and 5-HT5 receptors. Presynaptically localized 5-HT1B receptors are thought to be the autoreceptors that suppress excess 5-HT release. 5-HT's actions are terminated by transporter- mediated reuptake into neurons, leading to catabolism by monoamine oxidase.

Interactions and regulation (reference wiring, genes placed by orthology):
- Calcium cation activates TRPC1.
- Serotonin activates HTR2A/HTR2C/HTR2B.
- HTR2A/HTR2C/HTR2B activates 129147180 [GNAQ].
- 129147180 [GNAQ] activates PLCB1 group (PLCB1, PLCB4, PLCB2, PLCB3).
- PLCB1 group activates D-myo-Inositol 1,4,5-trisphosphate.
- D-myo-Inositol 1,4,5-trisphosphate activates ITPR1/ITPR2/ITPR3.
- Serotonin activates 103300637 [HTR3], HTR4/HTR6/HTR7, HTR1B group (HTR1B, HTR1E, HTR1D, HTR1F, HTR1A) and HTR5A.
- HTR2A/HTR2C/HTR2B activates CACNA1C group (CACNA1C, CACNA1D, CACNA1F, CACNA1S).
- 129147180 [GNAQ] activates PLA2G4D group (PLA2G4D, PLA2G4E, PLA2G4F, PLA2G4A).
- HTR5A activates GNAI3 group (GNAI3, GNAI1, GNAI2, GNAO1, GNB1, GNB2, GNB3, GNB4, GNB5, GNG2, GNG3, GNG4, GNG5, GNG7, GNG8, GNG10, GNG12, GNG14, GNG13, GNGT2, 103286474 [GNG5], 103292609 [GNG5], 103297851 [GNG5], 103299657 [GNG5], 129150929 [GNG5], 103292756 [GNG11], 114234933 [GNGT1]).
- GNAI3 group activates PLCB1 group and KCNJ3 group (KCNJ3, KCNJ6, KCNJ9, KCNJ5).
- GNAI3 group inhibits CACNA1A/CACNA1B and ADCY5.
- HTR1B group activates GNAI3 group.
- HTR4/HTR6/HTR7 activates GNAS/103285922 [GNAS].
- GNAS/103285922 [GNAS] activates ADCY5.
- Diacylglycerol activates PRKCA/PRKCB/PRKCG.
- Calcium cation activates PRKCA/PRKCB/PRKCG.
- PTGS1/PTGS2 indirectly inhibits ADCY5.
- PRKCA/PRKCB/PRKCG inhibits CASP3.
- Calcium cation indirectly activates HRAS/KRAS/NRAS and DUSP1.
- DUSP1 inhibits MAPK1/MAPK3 by dephosphorylation.
- MAPK1/MAPK3 activates PRKCA/PRKCB/PRKCG.
- HRAS/KRAS/NRAS activates ARAF/BRAF/RAF1.
- ARAF/BRAF/RAF1 activates MAP2K1.
- MAP2K1 activates MAPK1/MAPK3 by phosphorylation.
- RAPGEF3 activates 3',5'-Cyclic AMP.
- 3',5'-Cyclic AMP activates PRKACB/PRKACA.

Genes:
- MAOB (103296426): amine oxidase [flavin-containing] B isoform X1 [K00274; EC 1.4.3.4]
- MAOA (103296427): amine oxidase [flavin-containing] A [K00274; EC 1.4.3.4]
- ALOX12 (103296941): polyunsaturated fatty acid lipoxygenase ALOX12 [K00458; EC 1.13.11.31]
- 103296942: polyunsaturated fatty acid lipoxygenase ALOX12 [K00458; EC 1.13.11.31]
- 103296943: polyunsaturated fatty acid lipoxygenase ALOX12-like [K00458; EC 1.13.11.31]
- 103296944: polyunsaturated fatty acid lipoxygenase ALOX12-like isoform X1 [K00458; EC 1.13.11.31]
- 103296945: polyunsaturated fatty acid lipoxygenase ALOX12-like [K00458; EC 1.13.11.31]
- 103296946: polyunsaturated fatty acid lipoxygenase ALOX12-like [K00458; EC 1.13.11.31]
- 103296985: polyunsaturated fatty acid lipoxygenase ALOX12-like isoform X1 [K00458; EC 1.13.11.31]
- 103296986: polyunsaturated fatty acid lipoxygenase ALOX12-like [K00458; EC 1.13.11.31]
- 114227056: polyunsaturated fatty acid lipoxygenase ALOX12-like [K00458; EC 1.13.11.31]
- 129147359: polyunsaturated fatty acid lipoxygenase ALOX12-like isoform X1 [K00458; EC 1.13.11.31]
- 129147360: polyunsaturated fatty acid lipoxygenase ALOX12-like [K00458; EC 1.13.11.31]
- ALOX15 (103299846): polyunsaturated fatty acid lipoxygenase ALOX15 [K00460; EC 1.13.11.33]
- 129147367: polyunsaturated fatty acid lipoxygenase ALOX15-like [K00460; EC 1.13.11.33]
- ALOX5 (103292839): polyunsaturated fatty acid 5-lipoxygenase [K00461; EC 1.13.11.34]
- TPH1 (103292802): tryptophan 5-hydroxylase 1 [K00502; EC 1.14.16.4]
- TPH2 (103298765): tryptophan 5-hydroxylase 2 [K00502; EC 1.14.16.4]
- PTGS1 (103295694): prostaglandin G/H synthase 1 [K00509; EC 1.14.99.1]
- DDC (103294197): aromatic-L-amino-acid decarboxylase [K01593; EC 4.1.1.28, 4.1.1.105]
- CASP3 (103295435): caspase-3 isoform X1 [K02187; EC 3.4.22.56]
- PRKCA (103293119): protein kinase C alpha type isoform X1 [K02677; EC 2.7.11.13]
- HRAS (103302548): GTPase HRas isoform X1 [K02833]
- HTR1B (103286780): 5-hydroxytryptamine receptor 1B [K04153]
- HTR1E (103290435): 5-hydroxytryptamine receptor 1E [K04153]
- HTR1D (103291961): 5-hydroxytryptamine receptor 1D [K04153]
- HTR1F (103298800): 5-hydroxytryptamine receptor 1F [K04153]
- HTR1A (103305147): 5-hydroxytryptamine receptor 1A [K04153]
- HTR2A (103295594): 5-hydroxytryptamine receptor 2A [K04157]
- HTR2C (103299264): 5-hydroxytryptamine receptor 2C [K04157]
- HTR2B (103303193): 5-hydroxytryptamine receptor 2B [K04157]
- HTR4 (103295727): 5-hydroxytryptamine receptor 4 [K04160]
- HTR5A (103299600): 5-hydroxytryptamine receptor 5A [K04161]
- HTR6 (103291991): 5-hydroxytryptamine receptor 6 [K04162]
- HTR7 (103300060): 5-hydroxytryptamine receptor 7 isoform X2 [K04163]
- CACNA1A (103301061): voltage-dependent P/Q-type calcium channel subunit alpha-1A isoform X1 [K04344]
- PRKACB (103284158): cAMP-dependent protein kinase catalytic subunit beta [K04345; EC 2.7.11.11]
- PRKACA (103300989): cAMP-dependent protein kinase catalytic subunit alpha isoform X2 [K04345; EC 2.7.11.11]
- GNG12 (103284108): guanine nucleotide-binding protein G(I)/G(S)/G(O) subunit gamma-12 [K04347]
- GNG14 (103301022): putative guanine nucleotide-binding protein G(I)/G(S)/G(O) subunit gamma-14 [K04347]
- BRAF (103294085): serine/threonine-protein kinase B-raf isoform X2 [K04365; EC 2.7.11.1]
- RAF1 (103295757): RAF proto-oncogene serine/threonine-protein kinase isoform X1 [K04366; EC 2.7.11.1]
- MAP2K1 (103283794): dual specificity mitogen-activated protein kinase kinase 1 isoform X2 [K04368; EC 2.7.12.2]
- MAPK1 (103287001): mitogen-activated protein kinase 1 isoform X1 [K04371; EC 2.7.11.24]
- MAPK3 (103296283): mitogen-activated protein kinase 3 [K04371; EC 2.7.11.24]
- APP (103289750): amyloid beta A4 protein [K04520]
- GNAO1 (103295848): guanine nucleotide-binding protein G(o) subunit alpha isoform X3 [K04534]
- GNB1 (103295279): guanine nucleotide-binding protein G(I)/G(S)/G(T) subunit beta-1 isoform X3 [K04536]
- GNB2 (103285992): guanine nucleotide-binding protein G(I)/G(S)/G(T) subunit beta-2 [K04537]
- GNB4 (103286752): guanine nucleotide-binding protein subunit beta-4 isoform X1 [K04538]
- GNB5 (103287561): guanine nucleotide-binding protein subunit beta-5 [K04539]
- GNG3 (103303734): guanine nucleotide-binding protein G(I)/G(S)/G(O) subunit gamma-3 isoform X1 [K04540]
- GNG4 (103293513): guanine nucleotide-binding protein G(I)/G(S)/G(O) subunit gamma-4 [K04541]
- GNG5 (103284162): guanine nucleotide-binding protein G(I)/G(S)/G(O) subunit gamma-5 [K04542]
- 103286474: guanine nucleotide-binding protein G(I)/G(S)/G(O) subunit gamma-5-like [K04542]
- 103292609: guanine nucleotide-binding protein G(I)/G(S)/G(O) subunit gamma-5-like [K04542]
- 103297851: guanine nucleotide-binding protein G(I)/G(S)/G(O) subunit gamma-5-like [K04542]
- 103299657: guanine nucleotide-binding protein G(I)/G(S)/G(O) subunit gamma-5-like [K04542]
- 129150929: guanine nucleotide-binding protein G(I)/G(S)/G(O) subunit gamma-5-like [K04542]
- GNG7 (103294263): guanine nucleotide-binding protein G(I)/G(S)/G(O) subunit gamma-7 [K04543]
- GNG8 (114227350): guanine nucleotide-binding protein G(I)/G(S)/G(O) subunit gamma-8 [K04544]
- GNG10 (103286557): guanine nucleotide-binding protein G(I)/G(S)/G(O) subunit gamma-10 [K04545]
- 103292756: guanine nucleotide-binding protein G(I)/G(S)/G(O) subunit gamma-11 [K04546]
- GNG13 (103300750): guanine nucleotide-binding protein G(I)/G(S)/G(O) subunit gamma-13 [K04547]
- 114234933: guanine nucleotide-binding protein G(T) subunit gamma-T1-like [K04548]
- GNGT2 (103297082): guanine nucleotide-binding protein G(I)/G(S)/G(O) subunit gamma-T2 [K04549]
- GNAI3 (103291154): guanine nucleotide-binding protein G(i) subunit alpha-3 [K04630]
- GNAI1 (103293295): guanine nucleotide-binding protein G(i) subunit alpha-1 isoform X1 [K04630]
- GNAI2 (103298642): guanine nucleotide-binding protein G(i) subunit alpha-2 [K04630]
- GNAS (103285782): guanine nucleotide-binding protein G(s) subunit alpha isoform X4 [K04632]
- 103285922: neuroendocrine secretory protein 55-like [K04632]
- 129147180: guanine nucleotide-binding protein G(q) subunit alpha [K04634]
- 103300637: 5-hydroxytryptamine receptor 3C-like [K04819]
- CACNA1B (103296121): voltage-dependent N-type calcium channel subunit alpha-1B isoform X1 [K04849]
- CACNA1C (103296724): voltage-dependent L-type calcium channel subunit alpha-1C [K04850]
- CACNA1D (103290420): voltage-dependent L-type calcium channel subunit alpha-1D isoform X1 [K04851]
- CACNA1F (103301304): voltage-dependent L-type calcium channel subunit alpha-1F isoform X1 [K04853]
- CACNA1S (103303711): voltage-dependent L-type calcium channel subunit alpha-1S [K04857]
- KCND2 (103300686): potassium voltage-gated channel Shal-related subfamily D member 2 [K04892]
- KCNN2 (103288714): potassium intermediate/small conductance calcium-activated channel subfamily N member 2 [K04943]
- ITPR1 (103300420): inositol 1,4,5-trisphosphate receptor type 1 [K04958]
- ITPR2 (103285158): inositol 1,4,5-trisphosphate receptor type 2 [K04959]
- ITPR3 (103303043): inositol 1,4,5-trisphosphate receptor type 3 [K04960]
- TRPC1 (103301578): short transient receptor potential channel 1 isoform X1 [K04964]
- KCNJ3 (103283400): G protein-activated inward rectifier potassium channel 1 [K04997]
- KCNJ5 (103286923): G protein-activated inward rectifier potassium channel 4 [K04999]
- KCNJ6 (103289816): G protein-activated inward rectifier potassium channel 2 [K05000]
- KCNJ9 (103297575): G protein-activated inward rectifier potassium channel 3 [K05002]
- 103288429: solute carrier family 6 (neurotransmitter transporter, serotonin) member 4 [K05037]
- SLC6A4 (103291745): solute carrier family 6 (neurotransmitter transporter, serotonin) member 4 [K05037]
- GABRB1 (103284942): gamma-aminobutyric acid receptor subunit beta-1 isoform X1 [K05181]
- GABRB2 (103291585): gamma-aminobutyric acid receptor subunit beta-2 isoform X1 [K05181]
- GABRB3 (103304508): gamma-aminobutyric acid receptor subunit beta-3 isoform X1 [K05181]
- PLCB1 (103285666): 1-phosphatidylinositol 4,5-bisphosphate phosphodiesterase beta-1 [K05858; EC 3.1.4.11]
- PLCB4 (103285667): 1-phosphatidylinositol 4,5-bisphosphate phosphodiesterase beta-4 [K05858; EC 3.1.4.11]
- PLCB2 (103287505): LOW QUALITY PROTEIN: 1-phosphatidylinositol 4,5-bisphosphate phosphodiesterase beta-2 [K05858; EC 3.1.4.11]
- PLCB3 (103302044): 1-phosphatidylinositol 4,5-bisphosphate phosphodiesterase beta-3 [K05858; EC 3.1.4.11]
- 103288419: cytochrome P450 2C18-like isoform X2 [K07413; EC 1.14.14.1]
- 103288420: cytochrome P450 2C31-like [K07413; EC 1.14.14.1]
- 103288471: cytochrome P450 2C44-like [K07413; EC 1.14.14.1]
- 129149863: cytochrome P450 2D14-like [K07414; EC 1.14.14.1]
- 129149865: cytochrome P450 2D14-like [K07414; EC 1.14.14.1]
- 103284070: cytochrome P450 2J2 [K07418; EC 1.14.14.1, 1.14.14.73, 1.14.14.74, 1.14.14.75]
- 103284047: cytochrome P450 4X1 [K07428; EC 1.14.14.1]
- GNB3 (103289027): guanine nucleotide-binding protein G(I)/G(S)/G(T) subunit beta-3 isoform X1 [K07825]
- GNG2 (103283745): guanine nucleotide-binding protein G(I)/G(S)/G(O) subunit gamma-2 [K07826]
- KRAS (103285154): GTPase KRas isoform X1 [K07827]
- NRAS (103291212): GTPase NRas [K07828]
- RAPGEF3 (103285230): rap guanine nucleotide exchange factor 3 isoform X1 [K08014]
- 103296882: arachidonate 12-lipoxygenase (R-type) [K08021; EC 1.13.11.-]
- ADCY5 (103298761): adenylate cyclase type 5 [K08045; EC 4.6.1.1]
- SLC18A2 (103288590): synaptic vesicular amine transporter [K08155]
- SLC18A1 (103299499): chromaffin granule amine transporter isoform X1 [K08155]
- ARAF (103296401): serine/threonine-protein kinase A-Raf [K08845; EC 2.7.11.1]
- PTGS2 (103290037): prostaglandin G/H synthase 2 [K11987; EC 1.14.99.1]
- PLA2G4D (103287344): cytosolic phospholipase A2 delta [K16342; EC 3.1.1.4]
- PLA2G4E (103287517): cytosolic phospholipase A2 epsilon [K16342; EC 3.1.1.4]
- PLA2G4F (103287518): cytosolic phospholipase A2 zeta [K16342; EC 3.1.1.4]
- PLA2G4A (103290127): cytosolic phospholipase A2 [K16342; EC 3.1.1.4]
- PRKCB (103296210): protein kinase C beta type isoform X1 [K19662; EC 2.7.11.13]
- PRKCG (103303678): protein kinase C gamma type [K19663; EC 2.7.11.13]
- DUSP1 (103291549): dual specificity protein phosphatase 1 [K21278; EC 3.1.3.16, 3.1.3.48]
